EMBL GEMs Pedobacter rhizosphaerae DSM 18610: Methylglyoxal Metabolism
Organism: Pedobacter rhizosphaerae DSM 18610
5 reactions and 5 genes.
The model file names no subsystems; reactions are grouped by the subsystem or pathway that their identifiers have in BiGG, VMH, KEGG or MetaCyc, so a group may be only a fragment of its pathway.

- H+ + D-Lactaldehyde + NADH ⇌ (R)-Propane-1,2-diol + NAD+ in the cytosol. Lacaldehyde reductase (R-propane-1,2-diol forming) (EC 1.1.1.77), encoded by WP_090888977.1.
- Dihydroxyacetone phosphate → Methylglyoxal + Phosphate in the cytosol. Methylglyoxal synthase (EC 4.2.3.3), encoded by WP_090889659.1 (can also be spontaneous).
- H+ + Methylglyoxal + NADPH → Acetol + NADP+ in the cytosol. Aldose reductase (methylglyoxal) (EC 1.1.1.-), encoded by WP_090889693.1.
- Reduced glutathione + Methylglyoxal → (R)-S-Lactoylglutathione in the cytosol. Lactoylglutathione lyase (EC 4.4.1.5), encoded by WP_090888905.1.
- H2O + (R)-S-Lactoylglutathione → Reduced glutathione + H+ + D-Lactate in the cytosol. Hydroxyacylglutathione hydrolase (EC 3.1.2.6), encoded by WP_090888235.1.

Genes: WP_090889693.1, WP_090888235.1, WP_090888977.1, WP_090888905.1, WP_090889659.1